Gluconeogenesis in Chlamydiifrater volucris

Genome GCF_902806995.1 (Chlamydiota); 1 of 6 orthologous groups present.

- PckG, Phosphoenolpyruvate carboxykinase, GTP-dependent (COG1274; EC 4.1.1.32): KJA62_RS00090 (WP_213318018.1, 597 aa)
Not found in this genome: PpsA (COG0574), PckA (COG1866), Fbp (COG0158), FbpC (COG3855), SuhB (COG0483)
